EMBL GEMs Edaphobacter aggregans DSM 19364: Arginine and proline metabolism
Organism: Edaphobacter aggregans DSM 19364
31 reactions and 30 genes.
The model file names no subsystems; reactions are grouped by the subsystem or pathway that their identifiers have in BiGG, VMH, KEGG or MetaCyc, so a group may be only a fragment of its pathway.

- N2-Acetyl-L-ornithine + H2O => Acetate + Ornithine in the cytosol. Acetylornithine deacetylase (EC 3.5.1.16), encoded by WP_035347983.1.
- Carbamoyl phosphate + Ornithine <=> L-Citrulline + H+ + Phosphate in the cytosol. Ornithine carbamoyltransferase (EC 2.1.3.3), encoded by WP_035359524.1.
- L-Aspartate + ATP + L-Citrulline => AMP + N(omega)-(L-Arginino)succinate + H+ + Diphosphate in the cytosol. Argininosuccinate synthase (EC 6.3.4.5), encoded by WP_035347835.1.
- N(omega)-(L-Arginino)succinate <=> L-Arginine + Fumarate in the cytosol. Argininosuccinate lyase (EC 4.3.2.1), encoded by WP_035347835.1 or WP_035358904.1 or WP_035359644.1.
- L-Arginine + H+ => Agmatine + CO2 in the cytosol. Arginine decarboxylase (EC 4.1.1.19), encoded by WP_051978479.1.
- 2-Oxoglutarate + Ornithine => L-Glutamate + L-Glutamate 5-semialdehyde in the cytosol. Ornithine transaminase (EC 2.6.1.13), encoded by WP_035359522.1 or WP_051978595.1.
- L-Glutamate 5-semialdehyde => 1-Pyrroline-5-carboxylate + H+ + H2O in the cytosol. L-glutamate 5-semialdehyde dehydratase (spontaneous), spontaneous (no gene).
- 1-Pyrroline-5-carboxylate + 2 H2O + NAD+ => L-Glutamate + H+ + NADH in the cytosol. 1-pyrroline-5-carboxylate dehydrogenase (EC 1.5.1.12), encoded by WP_035349143.1 or WP_035349655.1.
- Acetyl-CoA + L-Glutamate => N-Acetyl-L-glutamate + CoA + H+ in the cytosol. N-acetylglutamate synthase (EC 2.3.1.1), encoded by WP_035350307.1 or WP_035359271.1 or WP_051979741.1.
- N-Acetyl-L-glutamate + ATP => N-Acetyl-L-glutamyl 5-phosphate + ADP in the cytosol. Acetylglutamate kinase (EC 2.7.2.8), encoded by WP_035359521.1.
- N-Acetyl-L-glutamate 5-semialdehyde + NADP+ + Phosphate <=> N-Acetyl-L-glutamyl 5-phosphate + H+ + NADPH in the cytosol. N-acetyl-g-glutamyl-phosphate reductase (EC 1.2.1.38), encoded by WP_084081054.1.
- N2-Acetyl-L-ornithine + 2-Oxoglutarate <=> N-Acetyl-L-glutamate 5-semialdehyde + L-Glutamate in the cytosol. Acetylornithine transaminase (EC 2.6.1.11), encoded by WP_035359522.1.
- N-Acetyl-L-glutamate 5-semialdehyde + H2O => Acetate + L-Glutamate 5-semialdehyde in the cytosol. N-acetylornithine deacetylase, encoded by WP_035347983.1.
- L-Glutamate + 2-keto-4-methylthiobutyrate => 2-Oxoglutarate + L-Methionine in the cytosol. 2-keto-4-methylthiobutyrate transamination (EC 2.6.1.5, 2.6.1.57), encoded by WP_084080030.1.
- 4-Aminobutanoate + 2-Oxoglutarate => L-Glutamate + Succinic semialdehyde in the cytosol. 4-aminobutyrate transaminase (EC 2.6.1.19), encoded by WP_035349571.1 or WP_035349617.1.
- H2O + NAD+ + Succinic semialdehyde => 2 H+ + NADH + Succinate in the cytosol. Succinate-semialdehyde dehydrogenase (NAD) (EC 1.2.1.24), encoded by WP_035358828.1 or WP_084080543.1.
- H2O + NADP+ + Succinic semialdehyde => 2 H+ + NADPH + Succinate in the cytosol. Succinate-semialdehyde dehydrogenase (NADP) (EC 1.2.1.79), encoded by WP_035353538.1 or WP_035358828.1 or WP_051978974.1 or WP_084080543.1.
- 2-Oxoglutarate + Putrescine => 4-Aminobutanal + L-Glutamate in the cytosol. Putrescine Transaminase (EC 2.6.1.82), encoded by WP_035349571.1.
- 4-Aminobutanal + H2O + NAD+ => 4-Aminobutanoate + 2 H+ + NADH in the cytosol. Aminobutyraldehyde dehydrogenase (EC 1.2.1.3), encoded by WP_035349655.1.
- 1-Pyrroline-5-carboxylate + 2 H+ + NADPH => NADP+ + L-Proline in the cytosol. Pyrroline-5-carboxylate reductase (EC 1.5.1.2), encoded by WP_035348476.1.
- FAD + L-Proline => 1-Pyrroline-5-carboxylate + FADH2 + H+ in the cytosol. Proline dehydrogenase (EC 1.5.99.8), encoded by WP_035349655.1 or WP_084080618.1.
- 1-Pyrroline-5-carboxylate + 2 H+ + NADH => NAD+ + L-Proline in the cytosol. Pyrroline-5-carboxylate reductase(nadh) (EC 1.5.99.8), encoded by WP_035348476.1.
- S-Adenosyl-L-methionine + H+ => S-Adenosylmethioninamine + CO2 in the cytosol. Adenosylmethionine decarboxylase (EC 4.1.1.50), no gene assigned.
- S-Adenosylmethioninamine + Putrescine => 5-Methylthioadenosine + H+ + Spermidine in the cytosol. Spermidine synthase (EC 2.5.1.16), encoded by WP_051979141.1.
- 5-Methylthioadenosine + Phosphate => Adenine + 5-Methylthio-5-deoxy-D-ribose 1-phosphate in the cytosol. 5  methylthioadenosine phosphorylase (EC 2.4.2.28), encoded by WP_035348642.1.
- 5-Methylthio-5-deoxy-D-ribose 1-phosphate <=> 5-Methylthio-5-deoxy-D-ribulose 1-phosphate in the cytosol. 5-methylthioribose-1-phosphate isomerase (EC 5.3.1.23), encoded by WP_035349791.1.
- 5-Methylthio-5-deoxy-D-ribulose 1-phosphate => H2O + 2,3-diketo-5-methylthio-1-phosphopentane in the cytosol. 5-Methylthio-5-deoxy-D-ribulose 1-phosphate dehydratase (EC 4.2.1.109), no gene assigned.
- 3 H2O + 2 NAD+ + 2,3-diketo-5-methylthio-1-phosphopentane => Formate + 4 H+ + 2 NADH + Phosphate + 2-keto-4-methylthiobutyrate in the cytosol. 2,3-diketo-5-methylthio-1-phosphopentane degradation reaction, no gene assigned.
- ATP + Reduced glutathione + Spermidine => ADP + Glutathionylspermidine + H+ + Phosphate in the cytosol. Glutathionylspermidine synthetase (EC 6.3.1.8, 6.3.1.9), encoded by WP_035347556.1.
- Glutathionylspermidine + H2O => Reduced glutathione + Spermidine in the cytosol. Glutathionylspermidine amidase (EC 3.5.1.-, 3.5.1.78), encoded by WP_035347556.1.
- 2 ATP + L-Glutamine + H2O + Bicarbonate => 2 ADP + Carbamoyl phosphate + L-Glutamate + 2 H+ + Phosphate in the cytosol. Carbamoyl-phosphate synthase (glutamine-hydrolysing) (EC 6.3.5.5), encoded by WP_035349274.1 or (WP_035349274.1 and WP_035349275.1).